Organism: Brassica rapa
Source: MapMan bin assignment (PLAZA 5.0)

Genes assigned to this bin (2):
- BraA06t24943Z
- BraA06t25747Z

MapMan bin: Protein translocation > endoplasmic reticulum > co-translational insertion system > SRP (signal recognition particle) complex > component SRP9
Identifier: 23.3.1.1.3
Parent bin: Protein translocation > endoplasmic reticulum > co-translational insertion system > SRP (signal recognition particle) complex
